MapMan bin: Amino acid metabolism > biosynthesis > glutamate family > glutamate-derived amino acids > ornithine > N-acetylglutamate-5-phosphate reductase
Species: Saccharum spontaneum
Database: MapMan bin assignment (PLAZA 5.0)
Identifier: 4.1.1.1.1.3
Parent bin: Amino acid metabolism > biosynthesis > glutamate family > glutamate-derived amino acids > ornithine

Genes assigned to this bin (5):
Sspon.01G0023480-3D, Sspon.01G0045300-2C, Sspon.01G0023480-2C, Sspon.01G0023480-1A, Sspon.01G0045300-1B
